Galactose metabolism - Flagellimonas lutaonensis
KEGG pathway mlt00052
Organism: Flagellimonas lutaonensis (Prokaryotes > Bacteria > Bacteroidota > Flagellimonas)
The steps and any description are KEGG's general ones. This genome's genes are matched to them by orthology.
Class: Metabolism > Carbohydrate metabolism

Galactose degradation, Leloir pathway, galactose => alpha-D-glucose-1P (module M00632, partly present):
(1) D-Galactose <=> alpha-D-Galactose (R10619, EC 5.1.3.3). Catalysed by aldose 1-epimerase: VC82_404.
(2) alpha-D-Galactose => alpha-D-Galactose 1-phosphate. ATP + alpha-D-Galactose <=> ADP + alpha-D-Galactose 1-phosphate (R01092, EC 2.7.1.6). Catalysed by galactokinase: VC82_2195.
(3) alpha-D-Galactose 1-phosphate + UDP-glucose <=> UDP-alpha-D-galactose + D-Glucose 1-phosphate. Reaction R00955. No gene is listed for this step.
(4) UDP-alpha-D-galactose <=> UDP-glucose. UDP-glucose <=> UDP-alpha-D-galactose (R00291, EC 5.1.3.2). Catalysed by UDP-glucose 4-epimerase: VC82_1863.

Further reactions:
- D-Tagatose 6-phosphate <=> D-Tagatose 1,6-bisphosphate. D-Tagatose 6-phosphate + ATP <=> D-Tagatose 1,6-bisphosphate + ADP (R03236, EC 2.7.1.11). Catalysed by 6-phosphofructokinase 1: VC82_1858, VC82_2471; 6-phosphofructokinase 2: VC82_584.
- D-Tagatose 6-phosphate <=> D-Tagatose 1,6-bisphosphate. CTP + D-Tagatose 6-phosphate <=> CDP + D-Tagatose 1,6-bisphosphate (R03237, EC 2.7.1.11). Catalysed by 6-phosphofructokinase 1: VC82_1858, VC82_2471; 6-phosphofructokinase 2: VC82_584.
- D-Tagatose 6-phosphate <=> D-Tagatose 1,6-bisphosphate. UTP + D-Tagatose 6-phosphate <=> UDP + D-Tagatose 1,6-bisphosphate (R03238, EC 2.7.1.11). Catalysed by 6-phosphofructokinase 1: VC82_1858, VC82_2471; 6-phosphofructokinase 2: VC82_584.
- D-Tagatose 6-phosphate <=> D-Tagatose 1,6-bisphosphate. ITP + D-Tagatose 6-phosphate <=> IDP + D-Tagatose 1,6-bisphosphate (R03239, EC 2.7.1.11). Catalysed by 6-phosphofructokinase 1: VC82_1858, VC82_2471; 6-phosphofructokinase 2: VC82_584.
- alpha-D-Glucose <=> alpha-D-Glucose 6-phosphate. ATP + alpha-D-Glucose <=> ADP + alpha-D-Glucose 6-phosphate (R01786, EC 2.7.1.2). Catalysed by glucokinase: VC82_1983, VC82_1732.
- Sucrose => D-Glucose + D-Fructose. Sucrose + H2O <=> D-Fructose + D-Glucose (R00801, EC 3.2.1.20). Catalysed by alpha-glucosidase: VC82_331.
- D-Glucose 1-phosphate <=> alpha-D-Glucose 6-phosphate (R00959, EC 5.4.2.2). Catalysed by phosphoglucomutase: VC82_80.
